BOD1
Organism: Homo sapiens
Evidence: text mining, prediction, high-throughput screens or automatic expansion of pathway diagrams; not curated as such by hand
Identifier: Q96IK1
Protein name: Biorientation of chromosomes in cell division protein 1

Text-mined or predicted regulation:
1. Transcription factors without a cited paper, each regulates transcription of BOD1: ATF3, RAD21, SIX5 [ENCODE-proximal]; CEBPA, CTCF, E2F1, E2F4, EGR1, ESR1, ETS1, FOS, FOXA1, GATA2, GATA3, HNF4A, MITF, PRDM14, SOX2, TFAP2C [PAZAR, DoRothEA confidence D]; STAT1 [JASPAR, PAZAR, DoRothEA confidence C]; THAP11, USF2, ZNF197 [ReMap, DoRothEA confidence D]